# Pathogenic Escherichia coli infection - Neogale vison (American mink)
KEGG pathway nvs05130
Organism: Neogale vison (American mink) (Eukaryotes > Animals > Mammals > Carnivora)
The steps and any description are KEGG's general ones. This genome's genes are matched to them by orthology.
Class: Human Diseases > Infectious disease: bacterial

Interactions and regulation (reference wiring, genes placed by orthology)
Key: -> activation, -| inhibition, => induced expression, =| repressed expression, --- binding, -+- dissociation, ..> indirect effect, -/- lost interaction, ... state change.
RAC1 -> the complex of WASF1/WASF2/WASF3 + ABI1 + NCKAP1L/NCKAP1 + CYFIP2/CYFIP1 + BRK1 group (BRK1, 122898888 [C3ORF10], 122904050 [C3ORF10], 122910419 [C3ORF10])
CYTH4 group (CYTH4, CYTH3, CYTH1, CYTH2) -> ARF6
ARF6 -> ARL17A/ARF1/122896446 [ARF1_2]
ARL17A/ARF1/122896446 [ARF1_2] -> the complex of WASF1/WASF2/WASF3 + ABI1 + NCKAP1L/NCKAP1 + CYFIP2/CYFIP1 + BRK1 group
ARHGEF1 -> RHOA; CDC42/122901810 [CDC42]
CDC42/122901810 [CDC42] -> ACTB/ACTG1 (indirect effect)
RHOA -> ACTB/ACTG1 (indirect effect)
WASF1/WASF2/WASF3 -> ACTR2 group (ACTR2, ACTR3, ACTR3B, ARPC5L, ARPC5, ARPC4, ARPC3, ARPC1B, ARPC1A, ARPC2, 122910643 [ARPC3], 122918582 [ARPC1A_B])
ACTR2 group -> ACTB/ACTG1
MYO1A group (MYO1A, MYO1E, MYO1H, MYO1B, MYO1G, MYO1C, MYO1D, MYO1F, MYO5C, MYO5A, MYO5B, MYO6, MYO10, MYH9, MYH11, MYH10, MYH14) --- ACTB/ACTG1
RAC1 -> WASF2
WASF2 -> ACTR2 group
F2 -> LPAR1 group (LPAR1, LPAR2, LPAR4, LPAR5, F2R)
LPAR1 group -> GNA12/GNA13
GNA12/GNA13 -> ARHGEF1/ARHGEF11/ARHGEF12
ARHGEF1/ARHGEF11/ARHGEF12 -> RHOA
RHOA -> ROCK1/ROCK2
1-Acyl-sn-glycerol 3-phosphate -> LPAR1 group
NHERF1 -> EZR
EZR -> RHOA (indirect effect)
TUBAL3 group (TUBAL3, TUBA1A, TUBA1B, TUBA8, 122892570 [TUBA], 122897974 [TUBA], 122902333 [TUBA], 122903183 [TUBA], 122903185 [TUBA], 122918800 [TUBA]) -| ARHGEF2
ARHGEF2 -> RHOA
CDC42/122901810 [CDC42] -> WASL
WASL -> ACTR2 group
TUBB6 group (TUBB6, TUBB4A, TUBB, TUBB2A, TUBB1, TUBB4B, 122914643 [TUBB]) -| ARHGEF2
IL1B -> IL1R1
IL1R1 -> the complex of MYD88 + TIRAP
PTPN6/PTPN11 -| TRAF6
TRAF6 -> the complex of TAB1/TAB2/TAB3 + MAP3K7
the complex of TAB1/TAB2/TAB3 + MAP3K7 -> the complex of IKBKB + CHUK + IKBKG (phosphorylation)
the complex of TAB1/TAB2/TAB3 + MAP3K7 -> MAPK3/MAPK1; MAPK10/MAPK8/MAPK9; MAPK12 group (MAPK12, MAPK11, MAPK13, MAPK14) (indirect effect)
the complex of IKBKB + CHUK + IKBKG phosphorylates NFKBIA/NFKBIB
NFKBIA/NFKBIB -+- the complex of RELA + NFKB1
the complex of RELA + NFKB1 => TNF; IL1B; IL6; CXCL8
MAPK10/MAPK8/MAPK9 -> FOS/JUN (phosphorylation)
FOS/JUN => TNF; IL1B; IL6; CXCL8
MAPK3/MAPK1 -> FOS/JUN (phosphorylation)
MAPK12 group -> FOS/JUN (phosphorylation)
NCK1 -> WIPF1/WIPF3/WIPF2
WIPF1/WIPF3/WIPF2 -> WASL
Lipopolysaccharide -> TLR4
TLR4 -> the complex of MYD88 + TIRAP
TLR5 -> MYD88
MYD88 -> IRAK1/IRAK4
IRAK1/IRAK4 -> TRAF6
RPS3 -> RELA
TNF -> TNFRSF1A
TNFRSF1A -> TRADD; the complex of FADD + TRADD
TRADD -> TRAF2
TRAF2 -> RIPK1
RIPK1 -> the complex of TAB1/TAB2/TAB3 + MAP3K7
the complex of FADD + TRADD -> CASP8
CASP8 -> CASP3; CASP7
GAPDH group (GAPDH, 122889479 [GAPDH], 122897185 [GAPDH], 122899795 [GAPDH], 122904543 [GAPDH], 122905340 [GAPDH], 122906943 [GAPDH], 122910148 [GAPDH]) -> TRAF2
TNFSF10 -> 122913256 [TNFRSF10A_B]
122913256 [TNFRSF10A_B] -> FADD
FADD -> CASP8
FASLG -> FAS
FAS -> FADD
TMBIM6 -| BAK1; BAX
BAX -> 122902631 [CYC]/122902991 [CYC]/122904917 [CYC] (indirect effect)
122902631 [CYC]/122902991 [CYC]/122904917 [CYC] -> CASP9
CASP9 -> CASP3; CASP7
BAK1 -> 122902631 [CYC]/122902991 [CYC]/122904917 [CYC] (indirect effect)
122905207 [ABCF2] -| CASP9 (indirect effect)
NLRP3 -> 122895549 [PYCARD]
Lipopolysaccharide -> 122912246 [CASP4]

Genes
122889479: glyceraldehyde-3-phosphate dehydrogenase-like [K00134; EC 1.2.1.12]
GAPDH (122891631): glyceraldehyde-3-phosphate dehydrogenase [K00134; EC 1.2.1.12]
122897185: glyceraldehyde-3-phosphate dehydrogenase-like [K00134; EC 1.2.1.12]
122899795: glyceraldehyde-3-phosphate dehydrogenase-like [K00134; EC 1.2.1.12]
122904543: glyceraldehyde-3-phosphate dehydrogenase-like [K00134; EC 1.2.1.12]
122905340: glyceraldehyde-3-phosphate dehydrogenase [K00134; EC 1.2.1.12]
122906943: glyceraldehyde-3-phosphate dehydrogenase-like [K00134; EC 1.2.1.12]
122910148: glyceraldehyde-3-phosphate dehydrogenase-like [K00134; EC 1.2.1.12]
F2 (122912887): prothrombin [K01313; EC 3.4.21.5]
BAX (122911843): apoptosis regulator BAX [K02159]
CASP3 (122889990): caspase-3 [K02187; EC 3.4.22.56]
FADD (122913265): FAS-associated death domain protein isoform X1 [K02373]
NFKB1 (122889330): nuclear factor NF-kappa-B p105 subunit isoform X1 [K02580]
NFKBIB (122911650): NF-kappa-B inhibitor beta isoform X1 [K02581]
RIPK1 (122912358): receptor-interacting serine/threonine-protein kinase 1 [K02861; EC 2.7.11.1]
RPS3 (122912576): small subunit ribosomal protein S3e [K02985]
TNF (122899945): tumor necrosis factor isoform X1 [K03156]
TNFRSF1A (122892505): tumor necrosis factor receptor superfamily member 1A [K03158]
TRADD (122911363): tumor necrosis factor receptor type 1-associated DEATH domain protein [K03171]
TRAF2 (122917083): TNF receptor-associated factor 2 isoform X1 [K03173; EC 2.3.2.27]
TRAF6 (122912847): TNF receptor-associated factor 6 [K03175; EC 2.3.2.27]
F2R (122918388): proteinase-activated receptor 1 isoform X1 [K03914]
LPAR4 (122896452): lysophosphatidic acid receptor 4 [K04275]
LPAR1 (122917357): lysophosphatidic acid receptor 1 [K04289]
LPAR2 (122909513): lysophosphatidic acid receptor 2 [K04291]
GNA12 (122896083): guanine nucleotide-binding protein subunit alpha-12 [K04346]
MAPK3 (122895342): mitogen-activated protein kinase 3 [K04371; EC 2.7.11.24]
MAPK1 (122903200): mitogen-activated protein kinase 1 [K04371; EC 2.7.11.24]
FOS (122893478): proto-oncogene c-Fos [K04379]
IL1R1 (122916395): interleukin-1 receptor type 1 [K04386]
FASLG (122918121): tumor necrosis factor ligand superfamily member 6 [K04389]
FAS (122900656): tumor necrosis factor receptor superfamily member 6 [K04390]
RAC1 (122895963): ras-related C3 botulinum toxin substrate 1 isoform X1 [K04392]
CDC42 (122899548): cell division control protein 42 homolog isoform X1 [K04393]
122901810: cell division control protein 42 homolog [K04393]
122912246: caspase-1-like isoform X1 [K04394; EC 3.4.22.57, 3.4.22.64]
CASP7 (122901125): caspase-7 isoform X1 [K04397; EC 3.4.22.60]
CASP8 (122902190): caspase-8 isoform X1 [K04398; EC 3.4.22.61]
CASP9 (122899479): caspase-9 isoform X1 [K04399; EC 3.4.22.62]
TAB1 (122891933): TGF-beta-activated kinase 1 and MAP3K7-binding protein 1 isoform X1 [K04403]
TAB2 (122905565): TGF-beta-activated kinase 1 and MAP3K7-binding protein 2 [K04404]
PAK1 (122912557): serine/threonine-protein kinase PAK 1 [K04409; EC 2.7.11.1]
PAK2 (122908833): serine/threonine-protein kinase PAK 2 [K04410; EC 2.7.11.1]
MAP3K7 (122904521): mitogen-activated protein kinase kinase kinase 7 isoform X1 [K04427; EC 2.7.11.25]
MAPK10 (122889452): mitogen-activated protein kinase 10 isoform X1 [K04440; EC 2.7.11.24]
MAPK8 (122900866): mitogen-activated protein kinase 8 isoform X1 [K04440; EC 2.7.11.24]
MAPK9 (122915651): mitogen-activated protein kinase 9 isoform X1 [K04440; EC 2.7.11.24]
MAPK12 (122891909): mitogen-activated protein kinase 12 isoform X1 [K04441; EC 2.7.11.24]
MAPK11 (122891975): mitogen-activated protein kinase 11 [K04441; EC 2.7.11.24]
MAPK13 (122910068): mitogen-activated protein kinase 13 isoform X1 [K04441; EC 2.7.11.24]
MAPK14 (122910086): mitogen-activated protein kinase 14 isoform X1 [K04441; EC 2.7.11.24]
JUN (122900023): transcription factor AP-1 [K04448]
CHUK (122901015): inhibitor of nuclear factor kappa-B kinase subunit alpha isoform X1 [K04467; EC 2.7.11.10]
RHOA (122909429): transforming protein RhoA [K04513]
ROCK1 (122902995): rho-associated protein kinase 1 isoform X1 [K04514; EC 2.7.11.39]
IL1B (122915760): interleukin-1 beta [K04519]
GNA13 (122906056): guanine nucleotide-binding protein subunit alpha-13 [K04639]
TNFSF10 (122908700): tumor necrosis factor ligand superfamily member 10 [K04721]
122913256: tumor necrosis factor receptor superfamily member 10A/B [K04722]
MYD88 (122909079): myeloid differentiation primary response protein MyD88 isoform X1 [K04729]
IRAK1 (122896442): interleukin-1 receptor-associated kinase 1 [K04730; EC 2.7.11.1]
IRAK4 (122891544): interleukin-1 receptor-associated kinase 4 isoform X1 [K04733; EC 2.7.11.1]
NFKBIA (122893621): NF-kappa-B inhibitor alpha [K04734]
RELA (122913121): transcription factor p65 [K04735]
TIRAP (122912424): toll-interleukin 1 receptor (TIR) domain-containing adaptor protein [K05403]
IL6 (122904064): interleukin-6 [K05405]
122893710: LOW QUALITY PROTEIN: interleukin-18-like [K05482]
IL18 (122912284): interleukin-18 [K05482]
BAIAP2 (122905898): brain-specific angiogenesis inhibitor 1-associated protein 2 isoform X1 [K05627]
ACTB (122895995): actin, cytoplasmic 1 [K05692]
ACTG1 (122905894): actin, cytoplasmic 2 [K05692]
PTPN6 (122891921): tyrosine-protein phosphatase non-receptor type 6 isoform X1 [K05697; EC 3.1.3.48]
TJP1 (122893355): tight junction protein ZO-1 isoform X1 [K05701]
FYN (122903454): tyrosine-protein kinase Fyn isoform X1 [K05703; EC 2.7.10.2]
SRC (122916091): proto-oncogene tyrosine-protein kinase Src isoform X1 [K05704; EC 2.7.10.2]
ITGB1 (122892401): integrin beta-1 [K05719]
PAK3 (122897598): serine/threonine-protein kinase PAK 3 isoform X1 [K05733; EC 2.7.11.1]
WASF2 (122899633): wiskott-Aldrich syndrome protein family member 2 [K05748]
CYFIP2 (122893512): cytoplasmic FMR1-interacting protein 2 isoform X1 [K05749]
CYFIP1 (122893951): cytoplasmic FMR1-interacting protein 1 isoform X1 [K05749]
NCKAP1L (122891700): nck-associated protein 1-like [K05750]
NCKAP1 (122902659): nck-associated protein 1 isoform X1 [K05750]
122898888: chromosome 3 open reading frame 10 [K05752]
122904050: chromosome 3 open reading frame 10 [K05752]
BRK1 (122909214): protein BRICK1 [K05752]
122910419: chromosome 3 open reading frame 10 [K05752]
WASF1 (122903649): wiskott-Aldrich syndrome protein family member 1 isoform X1 [K05753]
ARPC5L (122917255): actin-related protein 2/3 complex subunit 5-like protein [K05754]
ARPC5 (122918610): actin-related protein 2/3 complex subunit 5 [K05754]
ARPC4 (122909226): actin-related protein 2/3 complex subunit 4 [K05755]
ARPC3 (122903441): actin-related protein 2/3 complex subunit 3 [K05756]
122910643: LOW QUALITY PROTEIN: actin-related protein 2/3 complex subunit 3-like [K05756]
ARPC1B (122895772): actin-related protein 2/3 complex subunit 1B [K05757]
ARPC1A (122895775): actin-related protein 2/3 complex subunit 1A [K05757]
122918582: actin-related protein 2/3 complex subunit 1A-like [K05757]
ARPC2 (122902297): actin-related protein 2/3 complex subunit 2 [K05758]
WASF3 (122906954): wiskott-Aldrich syndrome protein family member 3 isoform X1 [K06083]
CLDN23 (122889126): claudin-23 [K06087]
122889145: putative claudin-24 [K06087]
122889146: claudin-22-like [K06087]
CLDN6 (122895283): claudin-6 [K06087]
CLDN15 (122895325): claudin-15 isoform X1 [K06087]
CLDN9 (122895521): claudin-9 [K06087]
CLDN4 (122895571): claudin-4 [K06087]
CLDN3 (122895583): claudin-3 [K06087]
CLDN2 (122896405): claudin-2 [K06087]
CLDN34 (122896718): claudin-34 [K06087]
CLDN19 (122898676): claudin-19 [K06087]
122901196: LOW QUALITY PROTEIN: claudin-10-like [K06087]
CLDN5 (122901998): claudin-5 [K06087]
CLDN20 (122903082): claudin-20 [K06087]
CLDN12 (122904797): claudin-12 [K06087]
CLDN7 (122906691): claudin-7 [K06087]
CLDN10 (122907190): claudin-10 isoform X1 [K06087]
CLDN1 (122908805): claudin-1 [K06087]
CLDN18 (122908913): claudin-18 isoform X1 [K06087]
CLDN14 (122910298): claudin-14 [K06087]
CLDN8 (122910335): claudin-8 [K06087]
CLDN17 (122910336): claudin-17 [K06087]
CLDN11 (122910481): claudin-11 [K06087]
CLDN16 (122910516): LOW QUALITY PROTEIN: claudin-16 [K06087]
CLDN25 (122913973): putative claudin-25 [K06087]
OCLN (122918780): occludin [K06088]
HCLS1 (122908892): hematopoietic lineage cell-specific protein [K06106]
CTTN (122913262): src substrate cortactin isoform X1 [K06106]
122905207: ATP-binding cassette, subfamily F, member 2 [K06185]
ABL1 (122917157): tyrosine-protein kinase ABL1 isoform X1 [K06619; EC 2.7.10.2]
IKBKB (122889856): inhibitor of nuclear factor kappa-B kinase subunit beta isoform X1 [K07209; EC 2.7.11.10]
IKBKG (122897563): NF-kappa-B essential modulator isoform X1 [K07210]
PTPN11 (122903412): tyrosine-protein phosphatase non-receptor type 11 isoform X1 [K07293; EC 3.1.3.48]
NCK1 (122908916): NCK adaptor protein 1 [K07365]
TUBAL3 (122891693): LOW QUALITY PROTEIN: tubulin alpha chain-like 3 [K07374]
TUBA1A (122892569): tubulin alpha-1A chain [K07374]
122892570: tubulin alpha-1C chain [K07374]
TUBA1B (122892581): tubulin alpha-1B chain [K07374]
TUBA8 (122892638): tubulin alpha-8 chain [K07374]
122897974: tubulin alpha-4A chain [K07374]
122902333: tubulin alpha-4A chain [K07374]
122903183: tubulin alpha-3 chain isoform X1 [K07374]
122903185: tubulin alpha-3 chain isoform X1 [K07374]
122918800: tubulin alpha-8 chain [K07374]
TUBB6 (122903131): tubulin beta-6 chain [K07375]
TUBB4A (122909818): tubulin beta-4A chain [K07375]
TUBB (122912054): tubulin beta chain [K07375]
TUBB2A (122912366): tubulin beta-2A chain isoform X1 [K07375]
122914643: tubulin beta-3 chain [K07375]
TUBB1 (122915528): tubulin beta-1 chain [K07375]
TUBB4B (122917058): tubulin beta-4B chain [K07375]
ARHGEF12 (122912374): rho guanine nucleotide exchange factor 12 isoform X1 [K07532]
RAB1A (122916540): ras-related protein Rab-1A [K07874]
122896446: ADP-ribosylation factor 1-like [K07937]
ARL17A (122906107): ADP-ribosylation factor-like 17-like [K07937]
ARF1 (122915165): ADP-ribosylation factor 1 [K07937]
ARF6 (122893358): ADP-ribosylation factor 6 [K07941]
EZR (122902884): ezrin isoform X1 [K08007]
LPAR5 (122892012): lysophosphatidic acid receptor 5 [K08390]
122902631: cytochrome c [K08738]
122902991: cytochrome c [K08738]
122904917: cytochrome c [K08738]
CXCL8 (122919291): interleukin-8 [K10030]
TLR4 (122917312): toll-like receptor 4 [K10160]
TLR5 (122918706): toll-like receptor 5 [K10168]
MYH9 (122891157): myosin-9 [K10352]
MYH11 (122895602): myosin-11 isoform X1 [K10352]
MYH10 (122906748): myosin-10 isoform X1 [K10352]
MYH14 (122911790): myosin-14 isoform X1 [K10352]
MYO1A (122891116): unconventional myosin-Ia [K10356]
MYO1E (122893474): unconventional myosin-Ie [K10356]
MYO1H (122902040): unconventional myosin-Ih [K10356]
MYO1B (122902133): unconventional myosin-Ib isoform X1 [K10356]
MYO1G (122904664): unconventional myosin-Ig [K10356]
MYO1C (122906354): unconventional myosin-Ic isoform X1 [K10356]
MYO1D (122906452): unconventional myosin-Id [K10356]
MYO1F (122909811): unconventional myosin-If [K10356]
MYO5C (122892928): unconventional myosin-Vc [K10357]
MYO5A (122893651): unconventional myosin-Va isoform X1 [K10357]
MYO5B (122902887): unconventional myosin-Vb isoform X1 [K10357]
MYO6 (122905266): unconventional myosin-VI isoform X1 [K10358]
NUCLEOLIN (122902408): nucleolin [K11294]
ARHGEF1 (122912005): rho guanine nucleotide exchange factor 1 isoform X1 [K12330]
ARHGEF11 (122918318): rho guanine nucleotide exchange factor 11 isoform X1 [K12331]
MYO10 (122895866): unconventional myosin-X isoform X1 [K12559]
ARHGEF2 (122918282): rho guanine nucleotide exchange factor 2 isoform X1 [K12791]
TAB3 (122897683): TGF-beta-activated kinase 1 and MAP3K7-binding protein 3 [K12793]
122895549: apoptosis-associated speck-like protein containing a CARD [K12799]
NLRP3 (122900479): NACHT, LRR and PYD domains-containing protein 3 [K12800]
NHERF1 (122906012): Na(+)/H(+) exchange regulatory cofactor NHE-RF1 [K13365]
SEC24D (122889198): protein transport protein Sec24D isoform X1 [K14007]
SEC24B (122889273): protein transport protein Sec24B isoform X1 [K14007]
SEC24A (122891577): protein transport protein Sec24A isoform X1 [K14007]
SEC24C (122900798): protein transport protein Sec24C isoform X1 [K14007]
BAK1 (122910577): bcl-2 homologous antagonist/killer [K14021]
ACTR2 (122916541): actin-related protein 2 isoform X1 [K17260]
ROCK2 (122915310): rho-associated protein kinase 2 [K17388; EC 2.7.11.39]
CYTH4 (122891552): cytohesin-4 isoform X1 [K18441]
CYTH3 (122896046): cytohesin-3 [K18441]
CYTH1 (122905931): cytohesin-1 isoform X1 [K18441]
CYTH2 (122911873): cytohesin-2 isoform X1 [K18441]
ACTR3 (122902719): actin-related protein 3 [K18584]
ACTR3B (122905225): actin-related protein 3B isoform X1 [K18584]
WIPF1 (122902611): WAS/WASL-interacting protein family member 1 [K19475]
WIPF3 (122905428): WAS/WASL-interacting protein family member 3 [K19475]
WIPF2 (122906284): WAS/WASL-interacting protein family member 2 [K19475]
BAIAP2L1 (122895940): brain-specific angiogenesis inhibitor 1-associated protein 2-like protein 1 [K20127]
TMED10 (122894715): transmembrane emp24 domain-containing protein 10 [K20352]
TMBIM6 (122892595): Bax inhibitor 1 [K21889]
WASL (122905033): neural Wiskott-Aldrich syndrome protein [K23612]
ABI1 (122892044): abl interactor 1 [K23649]
